Lysine degradation - Paenimyroides aestuarii
KEGG pathway paae00310
Organism: Paenimyroides aestuarii (Prokaryotes > Bacteria > Bacteroidota > Paenimyroides)
Derived from the reference map by orthology, which does not show that the pathway is active here.
Class: Metabolism > Amino acid metabolism

Reactions:
- 5-Oxopentanoate <=> Glutarate. 5-Oxopentanoate + NAD+ + H2O <=> Glutarate + NADH + H+ (R02401, EC 1.2.1.20). Catalysed by succinate-semialdehyde dehydrogenase / glutarate-semialdehyde dehydrogenase: NPX36_05350.
- Glutaryl-CoA => Crotonoyl-CoA. Glutaryl-CoA + Electron-transferring flavoprotein <=> Crotonoyl-CoA + Reduced electron-transferring flavoprotein + CO2 (R02488, EC 1.3.8.6). Catalysed by glutaryl-CoA dehydrogenase: NPX36_03120.
- Acetoacetyl-CoA => Acetyl-CoA. 2 Acetyl-CoA <=> CoA + Acetoacetyl-CoA (R00238, EC 2.3.1.9). Catalysed by acetyl-CoA C-acetyltransferase: NPX36_10495.
- L-2-Aminoadipate 6-semialdehyde <=> L-2-Aminoadipate (R13037). Catalysed by L-aminoadipate-semialdehyde dehydrogenase: NPX36_05280.
- [Dihydrolipoyllysine-residue succinyltransferase] S-glutaryldihydrolipoyllysine => Glutaryl-CoA. Glutaryl-CoA + Enzyme N6-(dihydrolipoyl)lysine <=> CoA + [Dihydrolipoyllysine-residue succinyltransferase] S-glutaryldihydrolipoyllysine (R02571, EC 2.3.1.61). Catalysed by 2-oxoglutarate dehydrogenase E2 component (dihydrolipoamide succinyltransferase): odhB (NPX36_08540), NPX36_12255.
- Enzyme N6-(dihydrolipoyl)lysine => Enzyme N6-(lipoyl)lysine. Enzyme N6-(dihydrolipoyl)lysine + NAD+ <=> Enzyme N6-(lipoyl)lysine + NADH + H+ (R07618, EC 1.8.1.4). Catalysed by dihydrolipoyl dehydrogenase: lpdA (NPX36_01060), lpdA (NPX36_10950).
- 4-Trimethylammoniobutanal => 4-Trimethylammoniobutanoate. 4-Trimethylammoniobutanal + NAD+ + H2O <=> 4-Trimethylammoniobutanoate + NADH + H+ (R03283, EC 1.2.1.3). Catalysed by aldehyde dehydrogenase (NAD+): NPX36_07930.
